# Photosynthesis > photophosphorylation > chlororespiration > NADH dehydrogenase-like (NDH) complex > electron donor-binding subcomplex E

Organism: Lotus japonicus
Source: MapMan bin assignment (MapMan store resource 543)

Photosynthesis > photophosphorylation > chlororespiration > NADH dehydrogenase-like (NDH) complex > electron donor-binding subcomplex E > component NdhS (2):
lotjagi1g1v0471800, lotjagi3g1v0378100

Photosynthesis > photophosphorylation > chlororespiration > NADH dehydrogenase-like (NDH) complex > electron donor-binding subcomplex E > component NdhT (1):
- lotjagi3g1v0557000

Photosynthesis > photophosphorylation > chlororespiration > NADH dehydrogenase-like (NDH) complex > electron donor-binding subcomplex E > component NdhU (1):
- lotjagi1g1v0370800

Photosynthesis > photophosphorylation > chlororespiration > NADH dehydrogenase-like (NDH) complex > electron donor-binding subcomplex E > component NdhV (1):
lotjagi3g1v0391300

Identifier: 1.1.8.1.5
Parent bin: Photosynthesis > photophosphorylation > chlororespiration > NADH dehydrogenase-like (NDH) complex
Child terms with annotated genes: Photosynthesis > photophosphorylation > chlororespiration > NADH dehydrogenase-like (NDH) complex > electron donor-binding subcomplex E > component NdhS (2); Photosynthesis > photophosphorylation > chlororespiration > NADH dehydrogenase-like (NDH) complex > electron donor-binding subcomplex E > component NdhT (1); Photosynthesis > photophosphorylation > chlororespiration > NADH dehydrogenase-like (NDH) complex > electron donor-binding subcomplex E > component NdhU (1); Photosynthesis > photophosphorylation > chlororespiration > NADH dehydrogenase-like (NDH) complex > electron donor-binding subcomplex E > component NdhV (1)
